Tetrahydrofolate interconversion in Ilyomonas limi

Class: One-carbon metabolism. Proteins placed by automatic annotation (unreviewed entries).

Member: glycine hydroxymethyltransferase (EC 2.1.2.1). Genes: glyA (FC093_09005, A0A4U3L3F8)
  (6R)-5,10-methylene-5,6,7,8-tetrahydrofolate + glycine + H2O = (6S)-5,6,7,8-tetrahydrofolate + L-serine [RHEA:15481]
Member: methylenetetrahydrofolate reductase (NADH) (EC 1.5.1.54); methylenetetrahydrofolate reductase [NAD(P)H] (EC 1.5.1.20). Genes: metF (FC093_20235, A0A4U3KUI9)
  (6S)-5-methyl-5,6,7,8-tetrahydrofolate + NAD(+) = (6R)-5,10-methylene-5,6,7,8-tetrahydrofolate + NADH + H(+) [RHEA:19821]
Member: methylenetetrahydrofolate dehydrogenase (NADP(+)) (EC 1.5.1.5); methenyltetrahydrofolate cyclohydrolase (EC 3.5.4.9). Genes: folD (FC093_04670, A0A4U3L7E4)
  (6R)-5,10-methylene-5,6,7,8-tetrahydrofolate + NADP(+) = (6R)-5,10-methenyltetrahydrofolate + NADPH [RHEA:22812]
  (6R)-5,10-methenyltetrahydrofolate + H2O = (6R)-10-formyltetrahydrofolate + H(+) [RHEA:23700]
